# Lipopolysaccharide biosynthesis - Neisseria mucosa FDAARGOS_260
KEGG pathway nsi00540
Organism: Neisseria mucosa FDAARGOS_260 (Prokaryotes > Bacteria > Betaproteobacteria > Neisseria)
Projected from a reference pathway through KEGG orthologs, so not all of it need apply to this organism.
Class: Metabolism > Glycan biosynthesis and metabolism

## KDO2-lipid A biosynthesis, Raetz pathway, LpxL-LpxM type (module M00060, partly present)
(1) UDP-N-acetyl-alpha-D-glucosamine => UDP-3-O-(3-hydroxytetradecanoyl)-N-acetylglucosamine. (3R)-3-Hydroxytetradecanoyl-[acyl-carrier protein] + UDP-N-acetyl-alpha-D-glucosamine <=> Acyl-carrier protein + UDP-3-O-(3-hydroxytetradecanoyl)-N-acetylglucosamine (R04567, EC 2.3.1.129). Catalysed by UDP-N-acetylglucosamine acyltransferase: A6J88_02620.
(2) UDP-3-O-(3-hydroxytetradecanoyl)-N-acetylglucosamine => UDP-3-O-(3-hydroxytetradecanoyl)-D-glucosamine. UDP-3-O-(3-hydroxytetradecanoyl)-N-acetylglucosamine + H2O <=> UDP-3-O-(3-hydroxytetradecanoyl)-D-glucosamine + Acetate (R04587, EC 3.5.1.108). Catalysed by UDP-3-O-[3-hydroxymyristoyl] N-acetylglucosamine deacetylase: A6J88_03150.
(3) UDP-3-O-(3-hydroxytetradecanoyl)-D-glucosamine => UDP-2,3-bis(3-hydroxytetradecanoyl)glucosamine. UDP-3-O-(3-hydroxytetradecanoyl)-D-glucosamine + (3R)-3-Hydroxytetradecanoyl-[acyl-carrier protein] <=> UDP-2,3-bis(3-hydroxytetradecanoyl)glucosamine + Acyl-carrier protein (R04550, EC 2.3.1.191). Catalysed by UDP-3-O-[3-hydroxymyristoyl] glucosamine N-acyltransferase: lpxD (A6J88_02630).
(4) UDP-2,3-bis(3-hydroxytetradecanoyl)glucosamine => Lipid X. UDP-2,3-bis(3-hydroxytetradecanoyl)glucosamine + H2O <=> UMP + Lipid X (R04549, EC 3.6.1.54). Catalysed by UDP-2,3-diacylglucosamine hydrolase: lpxH (A6J88_01020).
(5) UDP-2,3-bis(3-hydroxytetradecanoyl)glucosamine + Lipid X => Lipid A disaccharide. UDP-2,3-bis(3-hydroxytetradecanoyl)glucosamine + Lipid X <=> UDP + Lipid A disaccharide (R04606, EC 2.4.1.182). Catalysed by lipid-A-disaccharide synthase: A6J88_02185.
(6) Lipid A disaccharide => 2,3,2'3'-Tetrakis(3-hydroxytetradecanoyl)-D-glucosaminyl-1,6-beta-D-glucosamine 1,4'-bisphosphate. ATP + Lipid A disaccharide <=> ADP + 2,3,2'3'-Tetrakis(3-hydroxytetradecanoyl)-D-glucosaminyl-1,6-beta-D-glucosamine 1,4'-bisphosphate (R04657, EC 2.7.1.130). Catalysed by tetraacyldisaccharide 4'-kinase: A6J88_07790.
(7) 2,3,2'3'-Tetrakis(3-hydroxytetradecanoyl)-D-glucosaminyl-1,6-beta-D-glucosamine 1,4'-bisphosphate => 3-Deoxy-D-manno-octulosonyl-lipid IV(A). 2,3,2'3'-Tetrakis(3-hydroxytetradecanoyl)-D-glucosaminyl-1,6-beta-D-glucosamine 1,4'-bisphosphate + CMP-3-deoxy-D-manno-octulosonate <=> 3-Deoxy-D-manno-octulosonyl-lipid IV(A) + CMP (R04658, EC 2.4.99.12). Catalysed by 3-deoxy-D-manno-octulosonic-acid transferase: A6J88_05695.
(8) 3-Deoxy-D-manno-octulosonyl-lipid IV(A) => KDO2-lipid IVA. 3-Deoxy-D-manno-octulosonyl-lipid IV(A) + CMP-3-deoxy-D-manno-octulosonate <=> KDO2-lipid IVA + CMP (R05074, EC 2.4.99.13). Catalysed by 3-deoxy-D-manno-octulosonic-acid transferase: A6J88_05695.
(9) KDO2-lipid IVA => Lauroyl-KDO2-lipid IV(A). Dodecanoyl-[acyl-carrier protein] + KDO2-lipid IVA <=> Lauroyl-KDO2-lipid IV(A) + Acyl-carrier protein (R05146, EC 2.3.1.241). Catalysed by Kdo2-lipid IVA lauroyltransferase/acyltransferase: A6J88_05005, A6J88_05945.
(10) Lauroyl-KDO2-lipid IV(A) => KDO2-lipid A. Reaction R05075. No gene is listed for this step.

## Further reactions
D-Arabinose 5-phosphate => 3-Deoxy-D-manno-octulosonate 8-phosphate. 3-Deoxy-D-manno-octulosonate 8-phosphate + Orthophosphate <=> Phosphoenolpyruvate + D-Arabinose 5-phosphate + H2O (R03254, EC 2.5.1.55). Catalysed by 2-dehydro-3-deoxyphosphooctonate aldolase (KDO 8-P synthase): A6J88_00580.
3-Deoxy-D-manno-octulosonate 8-phosphate => 3-Deoxy-D-manno-octulosonate. 3-Deoxy-D-manno-octulosonate 8-phosphate + H2O <=> 3-Deoxy-D-manno-octulosonate + Orthophosphate (R03350, EC 3.1.3.45). Catalysed by 3-deoxy-D-manno-octulosonate 8-phosphate phosphatase (KDO 8-P phosphatase): A6J88_01635.
3-Deoxy-D-manno-octulosonate => CMP-3-deoxy-D-manno-octulosonate. CTP + 3-Deoxy-D-manno-octulosonate <=> Diphosphate + CMP-3-deoxy-D-manno-octulosonate (R03351, EC 2.7.7.38). Catalysed by 3-deoxy-manno-octulosonate cytidylyltransferase (CMP-KDO synthetase): A6J88_07805.
Sedoheptulose 7-phosphate <=> D-glycero-beta-D-manno-Heptose 7-phosphate (R05645, EC 5.3.1.28). Catalysed by D-sedoheptulose 7-phosphate isomerase: A6J88_02555.
D-glycero-beta-D-manno-Heptose 7-phosphate => D-glycero-beta-D-manno-Heptose 1,7-bisphosphate. ATP + D-glycero-beta-D-manno-Heptose 7-phosphate <=> ADP + D-glycero-beta-D-manno-Heptose 1,7-bisphosphate (R05646, EC 2.7.1.167). Catalysed by D-glycero-beta-D-manno-heptose-7-phosphate kinase: rfaE1 (A6J88_07825).
D-glycero-beta-D-manno-Heptose 1,7-bisphosphate => D-glycero-beta-D-manno-Heptose 1-phosphate. D-glycero-beta-D-manno-Heptose 1,7-bisphosphate + H2O <=> D-glycero-beta-D-manno-Heptose 1-phosphate + Orthophosphate (R05647, EC 3.1.3.82). Catalysed by D-glycero-D-manno-heptose 1,7-bisphosphate phosphatase: A6J88_06040.
D-glycero-beta-D-manno-Heptose 1-phosphate => ADP-D-glycero-beta-D-manno-heptose. ATP + D-glycero-beta-D-manno-Heptose 1-phosphate <=> Diphosphate + ADP-D-glycero-beta-D-manno-heptose (R05644, EC 2.7.7.70). Catalysed by D-glycero-beta-D-manno-heptose 1-phosphate adenylyltransferase: rfaE2 (A6J88_05040).
ADP-D-glycero-beta-D-manno-heptose <=> ADP-L-glycero-beta-D-manno-heptose (R05176, EC 5.1.3.20). Catalysed by ADP-L-glycero-D-manno-heptose 6-epimerase: rfaD (A6J88_07830).
Sedoheptulose 7-phosphate <=> D-glycero-alpha-D-manno-Heptose 7-phosphate (R09769, EC 5.3.1.28). Catalysed by D-sedoheptulose 7-phosphate isomerase: A6J88_02555.
D-glycero-alpha-D-manno-Heptose 1,7-bisphosphate => D-glycero-alpha-D-manno-Heptose 1-phosphate. D-glycero-alpha-D-manno-Heptose 1,7-bisphosphate + H2O <=> D-glycero-alpha-D-manno-Heptose 1-phosphate + Orthophosphate (R09771, EC 3.1.3.83). Catalysed by D-glycero-D-manno-heptose 1,7-bisphosphate phosphatase: A6J88_06040.
Octadecanoyl-[acyl-carrier protein] + H. pylori KDO2-lipid IVA <=> Stearoyl-KDO2-lipid IVA + Acyl-carrier protein (R12193, EC 2.3.1.-). Catalysed by Kdo2-lipid IVA lauroyltransferase/acyltransferase: A6J88_05005, A6J88_05945.
D-Arabinose 5-phosphate <=> D-Ribulose 5-phosphate (R01530, EC 5.3.1.13). Catalysed by arabinose-5-phosphate isomerase: A6J88_12760.
3-Deoxy-D-manno-octulosonyl-lipid IV(A) + CMP-3-deoxy-D-manno-octulosonate <=> Di[3-deoxy-D-manno-octulosonyl]-lipid IV(A) + CMP (R06285, EC 2.4.99.13). Catalysed by 3-deoxy-D-manno-octulosonic-acid transferase: A6J88_05695.

## Other genes on the map
waaC (A6J88_03130): lipopolysaccharide heptosyltransferase I [K02841; EC 2.4.99.23]
waaF (A6J88_07375): lipopolysaccharide heptosyltransferase II [K02843; EC 2.4.99.24]
rfaQ (A6J88_05960): putative lipopolysaccharide heptosyltransferase III [K02849; EC 2.4.99.25]
